A KEGG organism pathway
Organism: Ectopseudomonas hydrolytica (Prokaryotes > Bacteria > other Gammaproteobacteria > Ectopseudomonas)
Derived from the reference map by orthology, which does not show that the pathway is active here.
Only part of this genome's gene assignments is listed here.

## Reaction sequence 1
Step 1: L-Serine <=> O-Acetyl-L-serine. L-Serine + Acetyl-CoA <=> O-Acetyl-L-serine + CoA (R00586, EC 2.3.1.30). Catalysed by serine O-acetyltransferase: cysE (NLY38_20015).
Step 2: O-Acetyl-L-serine + Hydrogen sulfide => L-Cysteine. O-Acetyl-L-serine + Hydrogen sulfide <=> L-Cysteine + Acetate (R00897, EC 2.5.1.47). Catalysed by cysteine synthase: cysK (NLY38_16010).

## Reaction sequence 2 (genes listed for only part of it)
Step 1: L-Methionine => S-Adenosyl-L-methionine. Orthophosphate + Diphosphate + S-Adenosyl-L-methionine <=> ATP + L-Methionine + H2O (R00177, EC 2.5.1.6). Catalysed by S-adenosylmethionine synthetase: metK (NLY38_02195).
Step 2: S-Adenosyl-L-methionine => S-Adenosyl-L-homocysteine. Reaction R04858.
Step 3: S-Adenosyl-L-homocysteine => L-Homocysteine. S-Adenosyl-L-homocysteine + H2O <=> Adenosine + L-Homocysteine (R00192, EC 3.13.2.1). Catalysed by adenosylhomocysteinase: ahcY (NLY38_02165).
Step 4: L-Serine + L-Homocysteine => L-Cystathionine. Reaction R01290.

## Further reactions
  5'-Methylthioadenosine => S-Methyl-5-thio-D-ribose 1-phosphate. 5'-Methylthioadenosine + Orthophosphate <=> Adenine + S-Methyl-5-thio-D-ribose 1-phosphate (R01402, EC 2.4.2.28). Catalysed by purine-nucleoside/S-methyl-5'-thioadenosine phosphorylase / adenosine deaminase: pgeF (NLY38_04910).
  S-Methyl-5-thio-D-ribose 1-phosphate <=> S-Methyl-5-thio-D-ribulose 1-phosphate (R04420, EC 5.3.1.23). Catalysed by methylthioribose-1-phosphate isomerase: mtnA (NLY38_15725).
  4-Methylthio-2-oxobutanoic acid => L-Methionine. 4-Methylthio-2-oxobutanoic acid + L-Glutamate <=> L-Methionine + 2-Oxoglutarate (R07396, EC 2.6.1.57). Catalysed by aromatic-amino-acid transaminase: NLY38_09280.
  4-Phospho-L-aspartate => L-Aspartate 4-semialdehyde. L-Aspartate 4-semialdehyde + Orthophosphate + NADP+ <=> 4-Phospho-L-aspartate + NADPH + H+ (R02291, EC 1.2.1.11). Catalysed by aspartate-semialdehyde dehydrogenase: asd (NLY38_09400).
  L-Homocysteine => L-Methionine. 5-Methyltetrahydrofolate + L-Homocysteine <=> Tetrahydrofolate + L-Methionine (R00946, EC 2.1.1.13). Catalysed by 5-methyltetrahydrofolate--homocysteine methyltransferase: metH (NLY38_13200).
  L-Homocysteine => L-Methionine. 5-Methyltetrahydropteroyltri-L-glutamate + L-Homocysteine <=> Tetrahydropteroyltri-L-glutamate + L-Methionine (R04405, EC 2.1.1.14). Catalysed by 5-methyltetrahydropteroyltriglutamate--homocysteine methyltransferase: metE (NLY38_16690).
  5'-S-Methyl-5'-thioinosine => S-Methyl-5-thio-D-ribose 1-phosphate. 5'-S-Methyl-5'-thioinosine + Orthophosphate <=> Hypoxanthine + S-Methyl-5-thio-D-ribose 1-phosphate (R09668, EC 2.4.2.44). Catalysed by 5'-methylthioinosine phosphorylase: NLY38_17190.
  (S)-2-Aminobutanoate => gamma-L-Glutamyl-L-2-aminobutyrate. ATP + L-Glutamate + (S)-2-Aminobutanoate <=> ADP + Orthophosphate + gamma-L-Glutamyl-L-2-aminobutyrate (R10993, EC 6.3.2.2). Catalysed by glutamate---cysteine ligase: gshA (NLY38_01835).
  O-Succinyl-L-homoserine => L-Homocysteine. O-Succinyl-L-homoserine + Hydrogen sulfide <=> L-Homocysteine + Succinate (R01288, EC 2.5.1.-). Catalysed by O-succinylhomoserine sulfhydrylase: NLY38_09450.
  3-Sulfino-L-alanine => 3-Sulfinylpyruvate. 3-Sulfino-L-alanine + 2-Oxoglutarate <=> 3-Sulfinylpyruvate + L-Glutamate (R02619, EC 2.6.1.1). Catalysed by aspartate aminotransferase: NLY38_07050.
  L-Cysteine <=> Mercaptopyruvate. L-Cysteine + 2-Oxoglutarate <=> Mercaptopyruvate + Glutamate (R00896, EC 2.6.1.1). Catalysed by aspartate aminotransferase: NLY38_07050.
  L-Cysteate <=> 3-Sulfopyruvate. L-Cysteate + 2-Oxoglutarate <=> 3-Sulfopyruvate + L-Glutamate (R02433, EC 2.6.1.1). Catalysed by aspartate aminotransferase: NLY38_07050.
  D-Cysteine => Pyruvate. D-Cysteine + H2O <=> Hydrogen sulfide + Ammonia + Pyruvate (R01874, EC 4.4.1.15). Catalysed by D-cysteine desulfhydrase: NLY38_14005.
  O-Phospho-L-serine <=> 3-Phosphonooxypyruvate. O-Phospho-L-serine + 2-Oxoglutarate <=> 3-Phosphonooxypyruvate + L-Glutamate (R04173, EC 2.6.1.52). Catalysed by phosphoserine aminotransferase: serC (NLY38_15715).
  3-Phosphonooxypyruvate <=> 3-Phospho-D-glycerate. 3-Phospho-D-glycerate + NAD+ <=> 3-Phosphonooxypyruvate + NADH + H+ (R01513, EC 1.1.1.95). Catalysed by D-3-phosphoglycerate dehydrogenase / 2-oxoglutarate reductase: serA (NLY38_23370).
  O-Phospho-L-serine => L-Cysteine. O-Phospho-L-serine + Hydrogen sulfide <=> L-Cysteine + Orthophosphate (R07274, EC 2.5.1.47). Catalysed by cysteine synthase: cysK.
  O-Acetyl-L-serine => S-Sulfo-L-cysteine. O-Acetyl-L-serine + Thiosulfate <=> S-Sulfo-L-cysteine + Acetate (R03132, EC 2.5.1.144). Catalysed by S-sulfo-L-cysteine synthase (O-acetyl-L-serine-dependent): cysM (NLY38_16430).

The pathway described above: Cysteine and methionine metabolism - Ectopseudomonas hydrolytica
KEGG pathway phf00270
Class: Metabolism > Amino acid metabolism

## Modules complete in this genome
  Cysteine biosynthesis, serine => cysteine (M00021)
